EMBL GEMs Cyanobium gracile PCC 6307: Glycolysis / Gluconeogenesis
Organism: Cyanobium gracile PCC 6307
26 reactions and 33 genes.
The model file names no subsystems; reactions are grouped by the subsystem or pathway that their identifiers have in BiGG, VMH, KEGG or MetaCyc, so a group may be only a fragment of its pathway.

1. Alcohol dehydrogenase (ethanol, NADP), EC 1.1.1.1, 1.1.1.184, 1.1.1.2
   Ethanol + Nicotinamide adenine dinucleotide phosphate <=> Acetaldehyde + H+ + Nicotinamide adenine dinucleotide phosphate - reduced  (cytosol)
   Genes: WP_015109332.1 or WP_015109522.1

2. Enolase, EC 4.2.1.11
   D-Glycerate 2-phosphate <=> H2O + Phosphoenolpyruvate  (cytosol)
   Genes: WP_015110275.1

3. Pyruvate kinase, EC 2.7.1.40
   ADP + H+ + Phosphoenolpyruvate => ATP + Pyruvate  (cytosol)
   Genes: WP_015108693.1 or WP_043325362.1

4. L-lactate dehydrogenase, EC 1.1.1.27
   L-Lactate + Nicotinamide adenine dinucleotide <=> H+ + Nicotinamide adenine dinucleotide - reduced + Pyruvate  (cytosol)
   Genes: WP_015108663.1

5. Pyruvate-ferredoxin oxidoreductase, EC 1.2.7.1, 1.2.7.11
   Coenzyme A + Pyruvate + 2 Oxidized ferredoxin => Acetyl-CoA + CO2 + H+ + 2 Reduced ferredoxin  (cytosol)
   Genes: WP_015110907.1

6. Phosphoenolpyruvate synthase, EC 2.7.9.2
   ATP + H2O + Pyruvate => AMP + 2 H+ + Phosphoenolpyruvate + Phosphate  (cytosol)
   Genes: WP_015107725.1

7. Glucose-1-phosphatase, EC 3.1.3.10
   D-Glucose 1-phosphate + H2O => D-Glucose + Phosphate  (periplasm)
   Genes: WP_015108165.1

8. Glucose 6 phosphate isomerase, EC 5.3.1.9
   Beta D glucose 6 phosphate <=> D-Fructose 6-phosphate  (cytosol)
   Genes: WP_015108230.1

9. Fructose 6-phosphate aldolase, EC 4.1.2
   D-Fructose 6-phosphate <=> Dihydroxyacetone + Glyceraldehyde 3-phosphate  (cytosol)
   Genes: WP_015110677.1

10. Fructose-bisphosphate aldolase, EC 4.1.2.13
   D-Fructose 1,6-bisphosphate <=> Dihydroxyacetone phosphate + Glyceraldehyde 3-phosphate  (cytosol)
   Genes: WP_015108367.1

11. Triose-phosphate isomerase, EC 5.3.1.1
   Dihydroxyacetone phosphate <=> Glyceraldehyde 3-phosphate  (cytosol)
   Genes: WP_015108454.1

12. Glyceraldehyde-3-phosphate dehydrogenase, EC 1.2.1.59
   Glyceraldehyde 3-phosphate + Nicotinamide adenine dinucleotide + Phosphate <=> 3-Phospho-D-glyceroyl phosphate + H+ + Nicotinamide adenine dinucleotide - reduced  (cytosol)
   Genes: WP_015108338.1 or WP_043325521.1

13. Glyceraldehyde-3-phosphate dehydrogenase (NAD(P)+) (phosphorylating), EC 1.2.1.59
   3-Phospho-D-glyceroyl phosphate + H+ + Nicotinamide adenine dinucleotide phosphate - reduced => Glyceraldehyde 3-phosphate + Nicotinamide adenine dinucleotide phosphate + Phosphate  (cytosol)
   Genes: WP_015109880.1 or WP_043325521.1

14. Phosphoglycerate kinase, EC 2.7.2.3
   3-Phospho-D-glycerate + ATP <=> 3-Phospho-D-glyceroyl phosphate + ADP  (cytosol)
   Genes: WP_015110302.1

15. Phosphofructokinase (ppi-dependent, EC 2.7.1.90
   D-Fructose 6-phosphate + Diphosphate => D-Fructose 1,6-bisphosphate + H+ + Phosphate  (cytosol)

16. Fructose-bisphosphatase, EC 3.1.3.11
   D-Fructose 1,6-bisphosphate + H2O => D-Fructose 6-phosphate + Phosphate  (cytosol)
   Genes: WP_015108163.1 or WP_015110495.1

17. Glucose-6-phosphate isomerase, EC 5.3.1.9
   D-Glucose 6-phosphate <=> D-Fructose 6-phosphate  (cytosol)
   Genes: WP_015108230.1

18. Glycine-cleavage complex, EC 1.8.1.4
   Nicotinamide adenine dinucleotide + Dihydrolipolprotein => H+ + Nicotinamide adenine dinucleotide - reduced + Lipoylprotein  (cytosol)
   Genes: WP_015110051.1

19. Hexokinase (D-glucose:ATP), EC 2.7.1.2
   ATP + D-Glucose => ADP + D-Glucose 6-phosphate + H+  (cytosol)
   Genes: WP_015107805.1 or WP_015108041.1

20. Phosphoglycerate mutase, EC 5.4.2.12
   D-Glycerate 2-phosphate <=> 3-Phospho-D-glycerate  (cytosol)
   Genes: WP_015107742.1 or WP_015110414.1 or WP_015110662.1

21. 1,4-alpha-glucan branching enzyme (glycogen -> bglycogen), EC 2.4.1.18
   Glycogen => Branching glycogen  (cytosol)
   Genes: WP_015107792.1

22. Glycogen phosphorylase, EC 2.4.1.1
   Branching glycogen + Phosphate => D-Glucose 1-phosphate  (cytosol)
   Genes: WP_015109729.1

23. Glucose-1-phosphate adenylyltransferase, EC 2.7.7.27
   ATP + D-Glucose 1-phosphate + H+ => ADPglucose + Diphosphate  (cytosol)
   Genes: WP_015108165.1

24. Glycogen synthase (ADPGlc), EC 2.4.1.21
   ADPglucose => ADP + Glycogen + H+  (cytosol)
   Genes: WP_015108006.1 or WP_015108016.1 or WP_015109931.1

25. Glycogen phosphorylase
   Glycogen + Phosphate => D-Glucose 1-phosphate  (cytosol)
   Genes: WP_015107792.1 or WP_015109729.1 or WP_015110106.1 or WP_051017230.1

26. Glycogen debranching enzyme (bglycogen -> glycogen), EC 2.4.1.18
   Branching glycogen => Glycogen  (cytosol)
   Genes: WP_015110523.1

Genes: WP_015109332.1, WP_015109522.1, WP_015110275.1, WP_015110677.1, WP_015108367.1, WP_015108163.1, WP_015110495.1, WP_015108165.1, WP_015108230.1, WP_015108338.1, WP_043325521.1, WP_015109880.1, WP_015110051.1, WP_015107792.1, WP_015109729.1, WP_015110106.1, WP_051017230.1, WP_015108006.1, WP_015108016.1, WP_015109931.1, WP_015110523.1, WP_015107805.1, WP_015108041.1, WP_015108663.1, WP_015110302.1, WP_015107742.1, WP_015110414.1, WP_015110662.1, WP_015110907.1, WP_015107725.1, WP_015108693.1, WP_043325362.1, WP_015108454.1